Organism: Algoriphagus yeomjeoni. Proteins placed by automatic annotation (unreviewed entries).

Sub-pathway: CMP-3-deoxy-D-manno-octulosonate from 3-deoxy-D-manno-octulosonate and CTP
Step 1 of 1: 3-deoxy-manno-octulosonate cytidylyltransferase (EC 2.7.7.38). Genes: kdsB (LV83_01060, A0A327PQX6)
  3-deoxy-alpha-D-manno-oct-2-ulosonate + CTP = CMP-3-deoxy-beta-D-manno-octulosonate + diphosphate [RHEA:23448]

Pathway: CMP-3-deoxy-D-manno-octulosonate biosynthesis (nucleotide-sugar biosynthesis) in Algoriphagus yeomjeoni.
